Fatty acid degradation - Biomphalaria glabrata (bloodfluke planorb)
KEGG pathway bgt00071
Organism: Biomphalaria glabrata (bloodfluke planorb) (Eukaryotes > Animals > other Protostomes > Mollusks)
Genes are placed on KEGG's reference pathway by orthology. The organism may not use every step.
Class: Metabolism > Lipid metabolism

## beta-Oxidation (module M00087, complete in this genome)
(1) Palmitoyl-CoA => trans-Hexadec-2-enoyl-CoA. Palmitoyl-CoA + FAD <=> trans-Hexadec-2-enoyl-CoA + FADH2 (R01279, EC 1.3.3.6, 1.3.8.8, 1.3.8.9). Catalysed by acyl-CoA oxidase: 106054747, 106068083; long-chain-acyl-CoA dehydrogenase: 106051136; very long chain acyl-CoA dehydrogenase: 106055817.
(2) trans-Hexadec-2-enoyl-CoA <=> (S)-3-Hydroxyhexadecanoyl-CoA. (S)-3-Hydroxyhexadecanoyl-CoA <=> trans-Hexadec-2-enoyl-CoA + H2O (R04738, EC 4.2.1.17). Catalysed by enoyl-CoA hydratase: 106078615; enoyl-CoA hydratase / 3-hydroxyacyl-CoA dehydrogenase / 3,2-trans-enoyl-CoA isomerase: 106068419; enoyl-CoA hydratase / long-chain 3-hydroxyacyl-CoA dehydrogenase: 106057657.
(3) (S)-3-Hydroxyhexadecanoyl-CoA <=> 3-Oxopalmitoyl-CoA. (S)-3-Hydroxyhexadecanoyl-CoA + NAD+ <=> 3-Oxopalmitoyl-CoA + NADH + H+ (R04737, EC 1.1.1.211, 1.1.1.35). Catalysed by 3-hydroxyacyl-CoA dehydrogenase: 106057696, 106060215; enoyl-CoA hydratase / 3-hydroxyacyl-CoA dehydrogenase / 3,2-trans-enoyl-CoA isomerase: 106068419; enoyl-CoA hydratase / long-chain 3-hydroxyacyl-CoA dehydrogenase: 106057657.
(4) 3-Oxopalmitoyl-CoA <=> Tetradecanoyl-CoA + Acetyl-CoA. Tetradecanoyl-CoA + Acetyl-CoA <=> CoA + 3-Oxopalmitoyl-CoA (R03991, EC 2.3.1.16). Catalysed by acetyl-CoA acyltransferase 2: 106077935; acetyl-CoA acyltransferase: 106062416; acetyl-CoA acyltransferase 1: 106068479.
(5) Tetradecanoyl-CoA => trans-Tetradec-2-enoyl-CoA. Tetradecanoyl-CoA + FAD <=> trans-Tetradec-2-enoyl-CoA + FADH2 (R03990, EC 1.3.3.6, 1.3.8.8, 1.3.8.9). Catalysed by acyl-CoA oxidase: 106054747, 106068083; long-chain-acyl-CoA dehydrogenase: 106051136; very long chain acyl-CoA dehydrogenase: 106055817.
(6) trans-Tetradec-2-enoyl-CoA <=> (S)-3-Hydroxytetradecanoyl-CoA. (S)-3-Hydroxytetradecanoyl-CoA <=> trans-Tetradec-2-enoyl-CoA + H2O (R04740, EC 4.2.1.17). Catalysed by enoyl-CoA hydratase: 106078615; enoyl-CoA hydratase / 3-hydroxyacyl-CoA dehydrogenase / 3,2-trans-enoyl-CoA isomerase: 106068419; enoyl-CoA hydratase / long-chain 3-hydroxyacyl-CoA dehydrogenase: 106057657.
(7) (S)-3-Hydroxytetradecanoyl-CoA <=> 3-Oxotetradecanoyl-CoA. (S)-3-Hydroxytetradecanoyl-CoA + NAD+ <=> 3-Oxotetradecanoyl-CoA + NADH (R04739, EC 1.1.1.211, 1.1.1.35). Catalysed by 3-hydroxyacyl-CoA dehydrogenase: 106057696, 106060215; enoyl-CoA hydratase / 3-hydroxyacyl-CoA dehydrogenase / 3,2-trans-enoyl-CoA isomerase: 106068419; enoyl-CoA hydratase / long-chain 3-hydroxyacyl-CoA dehydrogenase: 106057657.
(8) 3-Oxotetradecanoyl-CoA <=> Lauroyl-CoA + Acetyl-CoA. Lauroyl-CoA + Acetyl-CoA <=> CoA + 3-Oxotetradecanoyl-CoA (R03858, EC 2.3.1.16). Catalysed by acetyl-CoA acyltransferase 2: 106077935; acetyl-CoA acyltransferase: 106062416; acetyl-CoA acyltransferase 1: 106068479.
(9) Lauroyl-CoA => 2-trans-Dodecenoyl-CoA. Lauroyl-CoA + FAD <=> 2-trans-Dodecenoyl-CoA + FADH2 (R03857, EC 1.3.3.6, 1.3.8.8). Catalysed by acyl-CoA oxidase: 106054747, 106068083; long-chain-acyl-CoA dehydrogenase: 106051136.
(10) 2-trans-Dodecenoyl-CoA <=> (S)-3-Hydroxydodecanoyl-CoA. (S)-3-Hydroxydodecanoyl-CoA <=> 2-trans-Dodecenoyl-CoA + H2O (R04170, EC 4.2.1.17). Catalysed by enoyl-CoA hydratase: 106078615; enoyl-CoA hydratase / 3-hydroxyacyl-CoA dehydrogenase / 3,2-trans-enoyl-CoA isomerase: 106068419; enoyl-CoA hydratase / long-chain 3-hydroxyacyl-CoA dehydrogenase: 106057657.
(11) (S)-3-Hydroxydodecanoyl-CoA <=> 3-Oxododecanoyl-CoA. (S)-3-Hydroxydodecanoyl-CoA + NAD+ <=> 3-Oxododecanoyl-CoA + NADH + H+ (R04741, EC 1.1.1.211, 1.1.1.35). Catalysed by 3-hydroxyacyl-CoA dehydrogenase: 106057696, 106060215; enoyl-CoA hydratase / 3-hydroxyacyl-CoA dehydrogenase / 3,2-trans-enoyl-CoA isomerase: 106068419; enoyl-CoA hydratase / long-chain 3-hydroxyacyl-CoA dehydrogenase: 106057657.
(12) 3-Oxododecanoyl-CoA <=> Decanoyl-CoA + Acetyl-CoA. Decanoyl-CoA + Acetyl-CoA <=> CoA + 3-Oxododecanoyl-CoA (R04742, EC 2.3.1.16). Catalysed by acetyl-CoA acyltransferase 2: 106077935; acetyl-CoA acyltransferase: 106062416; acetyl-CoA acyltransferase 1: 106068479.
(13) Decanoyl-CoA => trans-Dec-2-enoyl-CoA. Decanoyl-CoA + FAD <=> trans-Dec-2-enoyl-CoA + FADH2 (R04754, EC 1.3.3.6, 1.3.8.8). Catalysed by acyl-CoA oxidase: 106054747, 106068083; long-chain-acyl-CoA dehydrogenase: 106051136.
(14) trans-Dec-2-enoyl-CoA <=> (S)-Hydroxydecanoyl-CoA. (S)-Hydroxydecanoyl-CoA <=> trans-Dec-2-enoyl-CoA + H2O (R04744, EC 4.2.1.17). Catalysed by enoyl-CoA hydratase: 106078615; enoyl-CoA hydratase / 3-hydroxyacyl-CoA dehydrogenase / 3,2-trans-enoyl-CoA isomerase: 106068419; enoyl-CoA hydratase / long-chain 3-hydroxyacyl-CoA dehydrogenase: 106057657.
(15) (S)-Hydroxydecanoyl-CoA <=> 3-Oxodecanoyl-CoA. (S)-Hydroxydecanoyl-CoA + NAD+ <=> 3-Oxodecanoyl-CoA + NADH + H+ (R04743, EC 1.1.1.211, 1.1.1.35). Catalysed by 3-hydroxyacyl-CoA dehydrogenase: 106057696, 106060215; enoyl-CoA hydratase / 3-hydroxyacyl-CoA dehydrogenase / 3,2-trans-enoyl-CoA isomerase: 106068419; enoyl-CoA hydratase / long-chain 3-hydroxyacyl-CoA dehydrogenase: 106057657.
(16) 3-Oxodecanoyl-CoA <=> Octanoyl-CoA + Acetyl-CoA. Octanoyl-CoA + Acetyl-CoA <=> CoA + 3-Oxodecanoyl-CoA (R03778, EC 2.3.1.16). Catalysed by acetyl-CoA acyltransferase 2: 106077935; acetyl-CoA acyltransferase: 106062416; acetyl-CoA acyltransferase 1: 106068479.
(17) Octanoyl-CoA => trans-Oct-2-enoyl-CoA. Octanoyl-CoA + FAD <=> trans-Oct-2-enoyl-CoA + FADH2 (R03777, EC 1.3.3.6, 1.3.8.8). Catalysed by acyl-CoA oxidase: 106054747, 106068083; long-chain-acyl-CoA dehydrogenase: 106051136.
(18) trans-Oct-2-enoyl-CoA <=> (S)-3-Hydroxyoctanoyl-CoA. (S)-3-Hydroxyoctanoyl-CoA <=> trans-Oct-2-enoyl-CoA + H2O (R04746, EC 4.2.1.17). Catalysed by enoyl-CoA hydratase: 106078615; enoyl-CoA hydratase / 3-hydroxyacyl-CoA dehydrogenase / 3,2-trans-enoyl-CoA isomerase: 106068419; enoyl-CoA hydratase / long-chain 3-hydroxyacyl-CoA dehydrogenase: 106057657.
(19) (S)-3-Hydroxyoctanoyl-CoA <=> 3-Oxooctanoyl-CoA. (S)-3-Hydroxyoctanoyl-CoA + NAD+ <=> 3-Oxooctanoyl-CoA + NADH + H+ (R04745, EC 1.1.1.211, 1.1.1.35). Catalysed by 3-hydroxyacyl-CoA dehydrogenase: 106057696, 106060215; enoyl-CoA hydratase / 3-hydroxyacyl-CoA dehydrogenase / 3,2-trans-enoyl-CoA isomerase: 106068419; enoyl-CoA hydratase / long-chain 3-hydroxyacyl-CoA dehydrogenase: 106057657.
(20) 3-Oxooctanoyl-CoA <=> Hexanoyl-CoA + Acetyl-CoA. Hexanoyl-CoA + Acetyl-CoA <=> CoA + 3-Oxooctanoyl-CoA (R04747, EC 2.3.1.16). Catalysed by acetyl-CoA acyltransferase 2: 106077935; acetyl-CoA acyltransferase: 106062416; acetyl-CoA acyltransferase 1: 106068479.
(21) Hexanoyl-CoA => trans-Hex-2-enoyl-CoA. Hexanoyl-CoA + FAD <=> trans-Hex-2-enoyl-CoA + FADH2 (R04751, EC 1.3.3.6, 1.3.8.1, 1.3.8.5, 1.3.8.8). Catalysed by acyl-CoA oxidase: 106054747, 106068083; butyryl-CoA dehydrogenase: 106068464; long-chain-acyl-CoA dehydrogenase: 106051136; short-chain 2-methylacyl-CoA dehydrogenase: 106074053.
(22) trans-Hex-2-enoyl-CoA <=> (S)-Hydroxyhexanoyl-CoA. (S)-Hydroxyhexanoyl-CoA <=> trans-Hex-2-enoyl-CoA + H2O (R04749, EC 4.2.1.17). Catalysed by enoyl-CoA hydratase: 106078615; enoyl-CoA hydratase / 3-hydroxyacyl-CoA dehydrogenase / 3,2-trans-enoyl-CoA isomerase: 106068419; enoyl-CoA hydratase / long-chain 3-hydroxyacyl-CoA dehydrogenase: 106057657.
(23) (S)-Hydroxyhexanoyl-CoA <=> 3-Oxohexanoyl-CoA. (S)-Hydroxyhexanoyl-CoA + NAD+ <=> 3-Oxohexanoyl-CoA + NADH + H+ (R04748, EC 1.1.1.211, 1.1.1.35). Catalysed by 3-hydroxyacyl-CoA dehydrogenase: 106057696, 106060215; enoyl-CoA hydratase / 3-hydroxyacyl-CoA dehydrogenase / 3,2-trans-enoyl-CoA isomerase: 106068419; enoyl-CoA hydratase / long-chain 3-hydroxyacyl-CoA dehydrogenase: 106057657.
(24) 3-Oxohexanoyl-CoA <=> Butanoyl-CoA + Acetyl-CoA. Acetyl-CoA + Butanoyl-CoA <=> CoA + 3-Oxohexanoyl-CoA (R01177, EC 2.3.1.16, 2.3.1.9). Catalysed by acetyl-CoA C-acetyltransferase: 106058704, 106065149; acetyl-CoA acyltransferase 2: 106077935; acetyl-CoA acyltransferase: 106062416; acetyl-CoA acyltransferase 1: 106068479.
(25) Butanoyl-CoA => Crotonoyl-CoA. Butanoyl-CoA + FAD <=> FADH2 + Crotonoyl-CoA (R01175, EC 1.3.3.6, 1.3.8.1). Catalysed by acyl-CoA oxidase: 106054747, 106068083; butyryl-CoA dehydrogenase: 106068464; short-chain 2-methylacyl-CoA dehydrogenase: 106074053.
(26) Crotonoyl-CoA <=> (S)-3-Hydroxybutanoyl-CoA. (S)-3-Hydroxybutanoyl-CoA <=> Crotonoyl-CoA + H2O (R03026, EC 4.2.1.17). Catalysed by enoyl-CoA hydratase: 106078615; enoyl-CoA hydratase / 3-hydroxyacyl-CoA dehydrogenase / 3,2-trans-enoyl-CoA isomerase: 106068419; enoyl-CoA hydratase / long-chain 3-hydroxyacyl-CoA dehydrogenase: 106057657.
(27) (S)-3-Hydroxybutanoyl-CoA <=> Acetoacetyl-CoA. (S)-3-Hydroxybutanoyl-CoA + NAD+ <=> Acetoacetyl-CoA + NADH + H+ (R01975, EC 1.1.1.35). Catalysed by 3-hydroxyacyl-CoA dehydrogenase: 106057696, 106060215; enoyl-CoA hydratase / 3-hydroxyacyl-CoA dehydrogenase / 3,2-trans-enoyl-CoA isomerase: 106068419.
(28) Acetoacetyl-CoA <=> Acetyl-CoA. 2 Acetyl-CoA <=> CoA + Acetoacetyl-CoA (R00238, EC 2.3.1.16, 2.3.1.9). Catalysed by acetyl-CoA C-acetyltransferase: 106058704, 106065149; acetyl-CoA acyltransferase 2: 106077935; acetyl-CoA acyltransferase: 106062416; acetyl-CoA acyltransferase 1: 106068479.

## Further reactions
* Hexadecanoic acid <=> Palmitoyl-CoA. ATP + Hexadecanoic acid + CoA <=> AMP + Palmitoyl-CoA + Diphosphate (R01280, EC 6.2.1.3). Catalysed by long-chain-fatty-acid---CoA ligase: 106051802, 106056378, 106070793, 106070835; long-chain-fatty-acid---CoA ligase: 106074217.
* L-Palmitoylcarnitine => Palmitoyl-CoA. Palmitoyl-CoA + L-Carnitine <=> CoA + L-Palmitoylcarnitine (R01923, EC 2.3.1.21). Catalysed by carnitine O-palmitoyltransferase 1, liver isoform: 106050925; carnitine O-palmitoyltransferase 2: 106064240.
* Glutaryl-CoA => Crotonoyl-CoA. Glutaryl-CoA + FAD <=> FADH2 + Crotonoyl-CoA + CO2 (R02487, EC 1.3.8.6). Catalysed by glutaryl-CoA dehydrogenase: 106064977.
* cis,cis-3,6-Dodecadienoyl-CoA <=> trans,cis-Lauro-2,6-dienoyl-CoA (R04756, EC 5.3.3.8). Catalysed by enoyl-CoA hydratase / 3-hydroxyacyl-CoA dehydrogenase / 3,2-trans-enoyl-CoA isomerase: 106068419; Delta3-Delta2-enoyl-CoA isomerase: 106069959.
* Primary alcohol <=> Aldehyde. Primary alcohol + NAD+ <=> Aldehyde + NADH + H+ (R00623, EC 1.1.1.1). Catalysed by S-(hydroxymethyl)glutathione dehydrogenase / alcohol dehydrogenase: 106073730.
* Aldehyde <=> Fatty acid. Aldehyde + NAD+ + H2O <=> Fatty acid + NADH + H+ (R00631, EC 1.2.1.3). Catalysed by aldehyde dehydrogenase (NAD+): 106060554, 106073690, 106078329; aldehyde dehydrogenase family 9 member A1: 106072008; aldehyde dehydrogenase family 7 member A1: 106079896.
* Fatty acid => omega-Hydroxy fatty acid. Fatty acid + Oxygen + [Reduced NADPH---hemoprotein reductase] <=> omega-Hydroxy fatty acid + [Oxidized NADPH---hemoprotein reductase] + H2O (R01348, EC 1.14.14.80). Catalysed by long-chain fatty acid omega-monooxygenase: 106077375.

## Compounds on the reference map, across all species
CoA; Acetyl-CoA; Aldehyde; Butanoyl-CoA; Palmitoyl-CoA; Fatty acid; Primary alcohol; Acyl-carrier protein; Hexadecanoic acid; Acetoacetyl-CoA; Reduced rubredoxin; Oxidized rubredoxin; Glutarate; Hexadecanal; Glutaryl-CoA; Long-chain fatty acid; 1-Hexadecanol; Crotonoyl-CoA; (S)-3-Hydroxybutanoyl-CoA; Alkane; Lauroyl-CoA; Octanoyl-CoA; Tetradecanoyl-CoA; L-Palmitoylcarnitine; 2-trans-Dodecenoyl-CoA; omega-Hydroxy fatty acid; (R)-3-Hydroxybutanoyl-CoA; alpha-Hydroxy fatty acid; (S)-3-Hydroxyhexadecanoyl-CoA; 3-Oxopalmitoyl-CoA; (S)-3-Hydroxytetradecanoyl-CoA; 3-Oxotetradecanoyl-CoA; (S)-3-Hydroxydodecanoyl-CoA; 3-Oxododecanoyl-CoA; (S)-Hydroxydecanoyl-CoA; 3-Oxodecanoyl-CoA; (S)-3-Hydroxyoctanoyl-CoA; 3-Oxooctanoyl-CoA; (S)-Hydroxyhexanoyl-CoA; 3-Oxohexanoyl-CoA; Hexanoyl-CoA; trans-Hex-2-enoyl-CoA; trans-Hexadec-2-enoyl-CoA; trans-Tetradec-2-enoyl-CoA; Decanoyl-CoA; trans-Dec-2-enoyl-CoA; trans-Oct-2-enoyl-CoA; trans,cis-Lauro-2,6-dienoyl-CoA; cis,cis-3,6-Dodecadienoyl-CoA; Long-chain acyl-[acyl-carrier protein]

## Modules complete in this genome
* beta-Oxidation, acyl-CoA synthesis (M00086)
* beta-Oxidation (M00087)

## Related pathways
* Citrate cycle (TCA cycle); Fatty acid biosynthesis; Fatty acid elongation; Glycerolipid metabolism; Glyoxylate and dicarboxylate metabolism; Butanoate metabolism
